Transport, Outer Membrane Porin in Bartonella florencae R4
Subsystem of EMBL GEMs Bartonella florencae R4, a genome-scale metabolic model of Bartonella florencae R4. It holds 29 reactions and 1 gene.
The model file names no subsystems; reactions are grouped by the subsystem or pathway that their identifiers have in BiGG, VMH, KEGG or MetaCyc, so a group may be only a fragment of its pathway.

reaction | equation | compartment | EC | gene rule | PMID
4PEPTtex: LalaDgluMdapDala (pentapeptide) transport via diffusion (extracellular to periplasm) | L-alanine-D-glutamate-meso-2,6-diaminoheptanedioate-D-alanine [extracellular space] ⇌ L-alanine-D-glutamate-meso-2,6-diaminoheptanedioate-D-alanine [periplasm] | several | - | - | -
AKGtex: Alpha-ketoglutarate transport via diffusion (extracellular to periplasm) | 2-Oxoglutarate [extracellular space] ⇌ 2-Oxoglutarate [periplasm] | several | - | - | -
ALAtex: L-alanine transport via diffusion (extracellular to periplasm) | L-Alanine [extracellular space] ⇌ L-Alanine [periplasm] | several | - | - | -
AMPtex: AMP transport via diffusion (extracellular to periplasm) | AMP [extracellular space] ⇌ AMP [periplasm] | several | - | - | -
ANHGMtex: GlcNAc-anhMurNAc transport via diffusion (extracellular to periplasm) | N-Acetyl-D-glucosamine(anhydrous)N-Acetylmuramic acid [extracellular space] ⇌ N-Acetyl-D-glucosamine(anhydrous)N-Acetylmuramic acid [periplasm] | several | - | - | -
BALAtex: Beta-alanine transport via diffusion (extracellular to periplasm) | Beta-Alanine [extracellular space] ⇌ Beta-Alanine [periplasm] | several | - | - | -
DSERtex: D-serine transport via diffusion (extracellular to periplasm) | D-Serine [extracellular space] ⇌ D-Serine [periplasm] | several | - | - | -
FE3tex: Iron (III) transport via diffusion (extracellular to periplasm) | Fe3+ [extracellular space] ⇌ Fe3+ [periplasm] | several | - | - | -
G3PCtex: Glycero-3-phosphocholine transport via diffusion (extracellular to periplasm) | Sn-Glycero-3-phosphocholine [extracellular space] ⇌ Sn-Glycero-3-phosphocholine [periplasm] | several | - | - | -
G3PGtex: Glycerophoglycerol transport via diffusion (extracellular to periplasm) | Glycerophosphoglycerol [extracellular space] ⇌ Glycerophosphoglycerol [periplasm] | several | - | - | -
G3PItex: Glycero-3-phospho-1-inositol transport via diffusion (extracellular to periplasm) | Sn-Glycero-3-phospho-1-inositol [extracellular space] ⇌ Sn-Glycero-3-phospho-1-inositol [periplasm] | several | - | - | -
G3PStex: Glycerophosphserine transport via diffusion (extracellular to periplasm) | Glycerophosphoserine [extracellular space] ⇌ Glycerophosphoserine [periplasm] | several | - | - | -
GALCTtex: D-galactarte transport via diffusion (extracellular to periplasm) | D-Galactarate [extracellular space] ⇌ D-Galactarate [periplasm] | several | - | - | -
GALURtex: D-galacturonate transport via diffusion (extracellular to periplasm) | D-Galacturonate [extracellular space] ⇌ D-Galacturonate [periplasm] | several | - | - | -
GLCRtex: D-glucarate transport via diffusion (extracellular to periplasm) | D-Glucarate [extracellular space] ⇌ D-Glucarate [periplasm] | several | - | - | -
GLCURtex: D-glucuronat transport via diffusion (extracellular to periplasm) | D-Glucuronate [extracellular space] ⇌ D-Glucuronate [periplasm] | several | - | - | -
GLNtex: L-glutamine transport via diffusion (extracellular to periplasm) | L-Glutamine [extracellular space] ⇌ L-Glutamine [periplasm] | several | - | - | -
GLYC2Ptex: Glycerol-2-phosphate transport via diffusion (extracellular to periplasm) | Glycerol 2-phosphate [extracellular space] ⇌ Glycerol 2-phosphate [periplasm] | several | - | - | -
GLYCtex: Glycerol transport via diffusion (extracellular to periplasm) | Glycerol [extracellular space] ⇌ Glycerol [periplasm] | several | - | - | -
GLYtex: Glycine transport via diffusion (extracellular to periplasm) | Glycine [extracellular space] ⇌ Glycine [periplasm] | several | - | - | -
H2Otex: H2O transport via diffusion (extracellular to periplasm) | H2O [extracellular space] ⇌ H2O [periplasm] | several | - | WP_019219469.1 (can also be spontaneous) | -
H2Stex: H2s transport via diffusion (extracellular to periplasm) | Hydrogen sulfide [extracellular space] ⇌ Hydrogen sulfide [periplasm] | several | - | - | -
H2tex: Hydrogen transport via diffusion (extracellular to periplasm) | H2 [extracellular space] ⇌ H2 [periplasm] | several | - | - | -
NH4tex: Ammonia transport via diffusion (extracellular to periplasm) | Ammonium [extracellular space] ⇌ Ammonium [periplasm] | several | - | none (spontaneous) | -
NO2tex: Nitrite transport via diffusion (extracellular to periplasm) | Nitrite [extracellular space] ⇌ Nitrite [periplasm] | several | - | - | -
PROGLYtex: L-Prolinylglycine transport via diffusion (extracellular to periplasm) | L-Prolinylglycine [extracellular space] ⇌ L-Prolinylglycine [periplasm] | several | - | - | -
PROtex: L-proline transport via diffusion (extracellular to periplasm) | L-Proline [extracellular space] ⇌ L-Proline [periplasm] | several | - | - | -
SKMtex: Shikimate transport via diffusion (extracellular to periplasm) | Shikimate [extracellular space] ⇌ Shikimate [periplasm] | several | - | - | -
Zn2tex: Zinc (Zn+2) transport via diffusion (extracellular to periplasm) | Zinc [extracellular space] ⇌ Zinc [periplasm] | several | - | - | -